Organism: Solanum lycopersicum
Source: PlantRegMap
Method: promoter motif matches that lie in conserved elements or pass the FunTFBS conservation filter

Targets with a functional binding site (FunTFBS) (3):
Solyc03g051760.1, Solyc06g063120.2, Solyc05g047580.2

Targets with a motif in a conserved element (77):
Coi1, FKBP62c, LCA1, MBF1, rpl10, Solyc00g023570.1, Solyc00g023580.1, Solyc00g025520.1, Solyc00g025530.1, Solyc00g052530.2, Solyc01g017490.1, Solyc01g066610.2, Solyc01g087890.2, Solyc01g091590.2, Solyc01g091930.2, Solyc01g096160.2, Solyc01g104790.2, Solyc01g107870.2, Solyc02g062270.2, Solyc02g077680.2, Solyc02g089070.2, Solyc02g090760.2, Solyc02g092330.2, Solyc03g025190.2, Solyc03g063220.1,
Solyc03g114430.1, Solyc03g118020.2, Solyc03g119520.2, Solyc03g119980.2, Solyc03g120580.2, Solyc04g014250.2, Solyc04g064740.2, Solyc05g045860.1, Solyc05g055860.2, Solyc06g035990.2, Solyc06g083200.1, Solyc06g084450.2, Solyc07g045170.2, Solyc07g053790.1, Solyc07g064340.2, Solyc07g065600.2, Solyc08g065940.2, Solyc08g079530.2, Solyc08g080520.2, Solyc09g010400.2, Solyc09g055590.2, Solyc09g057820.1, Solyc09g061320.2, Solyc09g065160.2, Solyc09g065700.2,
Solyc09g074520.2, Solyc09g083320.1, Solyc10g053970.1, Solyc10g077030.1, Solyc10g078630.1, Solyc10g081130.1, Solyc10g084690.1, Solyc10g085590.1, Solyc11g007080.1, Solyc11g007640.1, Solyc11g010240.1, Solyc11g011360.1, Solyc11g012160.1, Solyc11g021140.1, Solyc11g021150.1, Solyc11g022620.1, Solyc11g027670.1, Solyc11g040110.1, Solyc11g064940.1, Solyc11g068400.1, Solyc11g068500.1, Solyc12g007020.1, Solyc12g010800.1, Solyc12g014170.1, Solyc12g036610.1,
Solyc12g044860.1, Solyc12g099610.1

Regulon: Solyc01g080670.2 targets
